# Carbon fixation in photosynthetic organisms - Streptomyces violaceusniger
KEGG pathway svl00710
Organism: Streptomyces violaceusniger (Prokaryotes > Bacteria > Actinomycetota > Streptomyces)
Genes are placed on KEGG's reference pathway by orthology. The organism may not use every step.
Class: Metabolism > Energy metabolism

## CAM (Crassulacean acid metabolism), dark (module M00168, complete in this genome)
Step 1: Phosphoenolpyruvate + CO2 => Oxaloacetate. Orthophosphate + Oxaloacetate <=> H2O + Phosphoenolpyruvate + CO2 (R00345, EC 4.1.1.31). Catalysed by phosphoenolpyruvate carboxylase: Strvi_1164.
Step 2: Oxaloacetate => (S)-Malate. (S)-Malate + NAD+ <=> Oxaloacetate + NADH + H+ (R00342, EC 1.1.1.37). Catalysed by malate dehydrogenase: Strvi_8642.

## Reductive pentose phosphate cycle (Calvin cycle) (module M00165, partly present)
Step 1: CO2 + D-Ribulose 1,5-bisphosphate => 3-Phospho-D-glycerate. Reaction R00024. No gene is listed for this step.
Step 2: 3-Phospho-D-glycerate => 3-Phospho-D-glyceroyl phosphate. ATP + 3-Phospho-D-glycerate <=> ADP + 3-Phospho-D-glyceroyl phosphate (R01512, EC 2.7.2.3). Catalysed by phosphoglycerate kinase: Strvi_7033.
Step 3: 3-Phospho-D-glyceroyl phosphate => D-Glyceraldehyde 3-phosphate. D-Glyceraldehyde 3-phosphate + Orthophosphate + NAD+ <=> 3-Phospho-D-glyceroyl phosphate + NADH + H+ (R01061, EC 1.2.1.12). Catalysed by glyceraldehyde 3-phosphate dehydrogenase (phosphorylating): Strvi_4222, Strvi_4915, Strvi_7034.
Step 4: D-Glyceraldehyde 3-phosphate <=> Glycerone phosphate (R01015, EC 5.3.1.1). Catalysed by triosephosphate isomerase (TIM): Strvi_7032.
Step 5: D-Glyceraldehyde 3-phosphate + Glycerone phosphate => D-Fructose 1,6-bisphosphate. D-Fructose 1,6-bisphosphate <=> Glycerone phosphate + D-Glyceraldehyde 3-phosphate (R01068, EC 4.1.2.13). Catalysed by fructose-bisphosphate aldolase, class II: Strvi_0498, Strvi_3856, Strvi_6604.
Step 6: D-Fructose 1,6-bisphosphate => D-Fructose 6-phosphate. D-Fructose 1,6-bisphosphate + H2O <=> D-Fructose 6-phosphate + Orthophosphate (R00762, EC 3.1.3.11). Catalysed by fructose-1,6-bisphosphatase II: Strvi_1362.
Step 7: D-Fructose 6-phosphate + D-Glyceraldehyde 3-phosphate <=> D-Erythrose 4-phosphate + D-Xylulose 5-phosphate (R01067, EC 2.2.1.1). Catalysed by transketolase: Strvi_3815, Strvi_6625, Strvi_7023.
Step 8: D-Erythrose 4-phosphate + Glycerone phosphate => Sedoheptulose 1,7-bisphosphate. Sedoheptulose 1,7-bisphosphate <=> Glycerone phosphate + D-Erythrose 4-phosphate (R01829, EC 4.1.2.13). Catalysed by fructose-bisphosphate aldolase, class II: Strvi_0498, Strvi_3856, Strvi_6604.
Step 9: From the product of step 7: D-Erythrose 4-phosphate + D-Fructose 6-phosphate => Sedoheptulose 7-phosphate + D-Glyceraldehyde 3-phosphate. Sedoheptulose 7-phosphate + D-Glyceraldehyde 3-phosphate <=> D-Erythrose 4-phosphate + D-Fructose 6-phosphate (R08575, EC 2.2.1.2). Catalysed by transaldolase: Strvi_7024.
Step 10: From the product of step 8: Sedoheptulose 1,7-bisphosphate => Sedoheptulose 7-phosphate. Reaction R01845. No gene is listed for this step.
Step 11: Sedoheptulose 7-phosphate + D-Glyceraldehyde 3-phosphate <=> D-Ribose 5-phosphate + D-Xylulose 5-phosphate (R01641, EC 2.2.1.1). Catalysed by transketolase: Strvi_3815, Strvi_6625, Strvi_7023.
Step 12: D-Ribose 5-phosphate <=> D-Ribulose 5-phosphate (R01056, EC 5.3.1.6). Catalysed by ribose 5-phosphate isomerase B: Strvi_3308, Strvi_0200, Strvi_6129, Strvi_7920.
Step 13: From the product of step 11: D-Xylulose 5-phosphate => D-Ribulose 5-phosphate. D-Ribulose 5-phosphate <=> D-Xylulose 5-phosphate (R01529, EC 5.1.3.1). Catalysed by ribulose-phosphate 3-epimerase: Strvi_3081.
Step 14: D-Ribulose 5-phosphate => D-Ribulose 1,5-bisphosphate. Reaction R01523. No gene is listed for this step.

## Further reactions
- Pyruvate => Phosphoenolpyruvate. ATP + Pyruvate + Orthophosphate <=> AMP + Phosphoenolpyruvate + Diphosphate (R00206, EC 2.7.9.1). Catalysed by pyruvate, orthophosphate dikinase: Strvi_7765.

## Modules complete in this genome
- CAM (Crassulacean acid metabolism), dark (M00168)
